Organism: Levilactobacillus paucivorans. Proteins placed by automatic annotation (unreviewed entries).

Member: glycerol-3-phosphate dehydrogenase [NAD(P)(+)] (EC 1.1.1.94); glycerol-3-phosphate dehydrogenase (NAD(+)) (EC 1.1.1.8). Genes: gpsA (IV54_GL000115, A0A0R2LQI7)
  sn-glycerol 3-phosphate + NAD(+) = dihydroxyacetone phosphate + NADH + H(+) [RHEA:11092]
  sn-glycerol 3-phosphate + NADP(+) = dihydroxyacetone phosphate + NADPH + H(+) [RHEA:11096]

Pathway: glycerophospholipid metabolism (membrane lipid metabolism) in Levilactobacillus paucivorans.
